Inositol phosphate metabolism - Liquorilactobacillus nagelii
KEGG pathway lng00562
Organism: Liquorilactobacillus nagelii (Prokaryotes > Bacteria > Bacilli > Liquorilactobacillus)
Genes are placed on KEGG's reference pathway by orthology. The organism may not use every step.
Class: Metabolism > Carbohydrate metabolism

Reactions
- 1D-myo-Inositol 3-phosphate => myo-Inositol. 1D-myo-Inositol 3-phosphate + H2O <=> myo-Inositol + Orthophosphate (R01187, EC 3.1.3.25). Catalysed by myo-inositol-1(or 4)-monophosphatase: BSQ50_06965.
- Inositol 1-phosphate => myo-Inositol. Inositol 1-phosphate + H2O <=> myo-Inositol + Orthophosphate (R01185, EC 3.1.3.25). Catalysed by myo-inositol-1(or 4)-monophosphatase: BSQ50_06965.
- myo-Inositol <=> 2,4,6/3,5-Pentahydroxycyclohexanone. myo-Inositol + NAD+ <=> 2,4,6/3,5-Pentahydroxycyclohexanone + NADH + H+ (R01183, EC 1.1.1.18). Catalysed by myo-inositol 2-dehydrogenase / D-chiro-inositol 1-dehydrogenase: BSQ50_05805, BSQ50_05810, BSQ50_10510.
- Glycerone phosphate => D-Glyceraldehyde 3-phosphate. D-Glyceraldehyde 3-phosphate <=> Glycerone phosphate (R01015, EC 5.3.1.1). Catalysed by triosephosphate isomerase (TIM): BSQ50_02645.
- myo-Inositol 4-phosphate => myo-Inositol. myo-Inositol 4-phosphate + H2O <=> myo-Inositol + Orthophosphate (R01186, EC 3.1.3.25). Catalysed by myo-inositol-1(or 4)-monophosphatase: BSQ50_06965.
- 1D-chiro-Inositol <=> 1-Keto-D-chiro-inositol. 1D-chiro-Inositol + NAD+ <=> 1-Keto-D-chiro-inositol + NADH + H+ (R09951, EC 1.1.1.369). Catalysed by myo-inositol 2-dehydrogenase / D-chiro-inositol 1-dehydrogenase: BSQ50_05805, BSQ50_05810, BSQ50_10510.
